One subsystem of Shewanella_hanedai_NWS_MAG_00004__testmultiplegenomes_RAST_fbamodel_SEED_model (TheMEMOLab/SalmonMicrobialGenomeAtlas_SMGA), a genome-scale metabolic model of Shewanella hanedai: 11 reactions and 5 genes.
The model file names no subsystems; reactions are grouped by the subsystem or pathway that their identifiers have in BiGG, VMH, KEGG or MetaCyc, so a group may be only a fragment of its pathway.

- (S)-3-Hydroxybutyryl-CoA => H2O + Crotonyl-CoA in the cytosol_0. (S)-3-Hydroxybutanoyl-CoA hydro-lyase (EC 4.2.1.-, 4.2.1.17, 4.2.1.55), encoded by Shewanella_hanedai_NWS_MAG_00004__testmultiplegenomes.RAST.CDS.1049 or Shewanella_hanedai_NWS_MAG_00004__testmultiplegenomes.RAST.CDS.1394 or Shewanella_hanedai_NWS_MAG_00004__testmultiplegenomes.RAST.CDS.1707 or Shewanella_hanedai_NWS_MAG_00004__testmultiplegenomes.RAST.CDS.703.
- Crotonyl-CoA + FADH2 => FAD + H+ + Butyryl-CoA in the cytosol_0. Butanoyl-CoA:oxygen 2-oxidoreductase (EC 1.3.3.6, 1.3.8.1, 1.3.99.-), encoded by Shewanella_hanedai_NWS_MAG_00004__testmultiplegenomes.RAST.CDS.2550.
- FAD + H+ + Octanoyl-CoA <=> FADH2 + (2E)-Octenoyl-CoA in the cytosol_0. Octanoyl-CoA:oxygen 2-oxidoreductase (EC 1.3.3.6, 1.3.99.-, 1.3.99.13), encoded by Shewanella_hanedai_NWS_MAG_00004__testmultiplegenomes.RAST.CDS.2550.
- NAD + (S)-3-Hydroxybutyryl-CoA <=> NADH + H+ + Acetoacetyl-CoA in the cytosol_0. (S)-3-Hydroxybutanoyl-CoA:NAD+ oxidoreductase (EC 1.1.1.211, 1.1.1.35), encoded by Shewanella_hanedai_NWS_MAG_00004__testmultiplegenomes.RAST.CDS.703 or (Shewanella_hanedai_NWS_MAG_00004__testmultiplegenomes.RAST.CDS.1707 or Shewanella_hanedai_NWS_MAG_00004__testmultiplegenomes.RAST.CDS.1394 or Shewanella_hanedai_NWS_MAG_00004__testmultiplegenomes.RAST.CDS.1049 or Shewanella_hanedai_NWS_MAG_00004__testmultiplegenomes.RAST.CDS.703).
- FAD + H+ + Lauroyl-CoA <=> FADH2 + (2E)-Dodecenoyl-CoA in the cytosol_0. Lauroyl-CoA:(acceptor) 2,3-oxidoreductase (EC 1.3.3.6, 1.3.99.-, 1.3.99.13), encoded by Shewanella_hanedai_NWS_MAG_00004__testmultiplegenomes.RAST.CDS.2550.
- FAD + H+ + Decanoyl-CoA <=> FADH2 + (2E)-Decenoyl-CoA in the cytosol_0. Decanoyl-CoA:(acceptor) 2,3-oxidoreductase (EC 1.3.3.6, 1.3.99.-, 1.3.99.13), encoded by Shewanella_hanedai_NWS_MAG_00004__testmultiplegenomes.RAST.CDS.2550.
- FAD + H+ + Glutaryl-CoA => CO2 + Crotonyl-CoA + FADH2 in the cytosol_0. Glutaryl-CoA:(acceptor) 2,3-oxidoreductase (decarboxylating) (EC 1.3.99.7), encoded by Shewanella_hanedai_NWS_MAG_00004__testmultiplegenomes.RAST.CDS.2550.
- FAD + H+ + Myristoyl-CoA <=> FADH2 + (2E)-Tetradecenoyl-CoA in the cytosol_0. Tetradecanoyl-CoA:(acceptor) 2,3-oxidoreductase (EC 1.3.3.6, 1.3.99.-, 1.3.99.13), encoded by Shewanella_hanedai_NWS_MAG_00004__testmultiplegenomes.RAST.CDS.2550.
- (S)-3-Hydroxybutyryl-CoA <=> (R)-3-Hydroxybutanoyl-CoA in the cytosol_0. (S)-3-Hydroxybutanoyl-CoA 3-epimerase (EC 5.1.2.3), encoded by Shewanella_hanedai_NWS_MAG_00004__testmultiplegenomes.RAST.CDS.703.
- FAD + H+ + Palmitoyl-CoA <=> FADH2 + (2E)-Hexadecenoyl-CoA in the cytosol_0. Palmitoyl-CoA:oxygen 2-oxidoreductase (EC 1.3.3.6, 1.3.8.9, 1.3.99.-), encoded by Shewanella_hanedai_NWS_MAG_00004__testmultiplegenomes.RAST.CDS.2550.
- FAD + H+ + Hexanoyl-CoA <=> FADH2 + (2E)-Hexenoyl-CoA in the cytosol_0. Hexanoyl-CoA:(acceptor) 2,3-oxidoreductase (EC 1.3.3.6, 1.3.8.1, 1.3.99.-), encoded by Shewanella_hanedai_NWS_MAG_00004__testmultiplegenomes.RAST.CDS.2550.

Genes: Shewanella_hanedai_NWS_MAG_00004__testmultiplegenomes.RAST.CDS.1049, Shewanella_hanedai_NWS_MAG_00004__testmultiplegenomes.RAST.CDS.1394, Shewanella_hanedai_NWS_MAG_00004__testmultiplegenomes.RAST.CDS.1707, Shewanella_hanedai_NWS_MAG_00004__testmultiplegenomes.RAST.CDS.703, Shewanella_hanedai_NWS_MAG_00004__testmultiplegenomes.RAST.CDS.2550

Subsystem: Fatty Acid Degradation